DNA replication in Henriciella barbarensis

Class: Genetic information processing. Proteins placed by automatic annotation (unreviewed entries).

Member: ribonucleoside-diphosphate reductase (EC 1.17.4.1). Genes: D1224_06545 (A0A399R0T7), D1224_06565 (A0A399R311)
  a 2'-deoxyribonucleoside 5'-diphosphate + [thioredoxin]-disulfide + H2O = a ribonucleoside 5'-diphosphate + [thioredoxin]-dithiol [RHEA:23252]
